Glyoxylate and dicarboxylate metabolism - Caulobacter henricii
KEGG pathway chq00630
Organism: Caulobacter henricii (Prokaryotes > Bacteria > Alphaproteobacteria > Caulobacter)
Genes are placed on KEGG's reference pathway by orthology. The organism may not use every step.
Class: Metabolism > Carbohydrate metabolism

Glyoxylate cycle (module M00012, complete in this genome):
Step 1: Acetyl-CoA + Oxaloacetate <=> Citrate. Citrate + CoA <=> Acetyl-CoA + H2O + Oxaloacetate (R00351, EC 2.3.3.1). Catalysed by citrate synthase: gltA (AQ619_08695), AQ619_17250, AQ619_17255.
Step 2: Citrate <=> cis-Aconitate. Citrate <=> cis-Aconitate + H2O (R01325, EC 4.2.1.3). Catalysed by aconitate hydratase: AQ619_17545.
Step 3: cis-Aconitate <=> Isocitrate. Isocitrate <=> cis-Aconitate + H2O (R01900, EC 4.2.1.3). Catalysed by aconitate hydratase: AQ619_17545.
Step 4: Isocitrate => Glyoxylate. Isocitrate <=> Succinate + Glyoxylate (R00479, EC 4.1.3.1). Catalysed by isocitrate/methylisocitrate lyase: AQ619_18090.
Step 5: Acetyl-CoA + Glyoxylate => (S)-Malate. (S)-Malate + CoA <=> Acetyl-CoA + H2O + Glyoxylate (R00472, EC 2.3.3.9). Catalysed by malate synthase: AQ619_18100. Alternatively: L-Malyl-CoA <=> Acetyl-CoA + Glyoxylate (R00473, EC 4.1.3.24). Catalysed by malyl-CoA/(S)-citramalyl-CoA lyase: AQ619_14395. Then: L-Malyl-CoA + H2O <=> (S)-Malate + CoA (R10612). No gene is listed for this reaction.
Step 6: (S)-Malate <=> Oxaloacetate. (S)-Malate + NAD+ <=> Oxaloacetate + NADH + H+ (R00342, EC 1.1.1.37). Catalysed by malate dehydrogenase: AQ619_17490.

Propanoyl-CoA metabolism, propanoyl-CoA => succinyl-CoA (module M00741, complete in this genome):
Step 1: Propanoyl-CoA => (S)-Methylmalonyl-CoA. ATP + Propanoyl-CoA + HCO3- <=> ADP + Orthophosphate + (S)-Methylmalonyl-CoA (R01859, EC 6.4.1.3). Catalysed by propionyl-CoA carboxylase alpha subunit: AQ619_10565; propionyl-CoA carboxylase beta subunit: AQ619_06450.
Step 2: (S)-Methylmalonyl-CoA => (R)-Methylmalonyl-CoA. (R)-Methylmalonyl-CoA <=> (S)-Methylmalonyl-CoA (R02765, EC 5.1.99.1). Catalysed by methylmalonyl-CoA/ethylmalonyl-CoA epimerase: AQ619_08570.
Step 3: (R)-Methylmalonyl-CoA <=> Succinyl-CoA (R00833, EC 5.4.99.2). Catalysed by methylmalonyl-CoA mutase: AQ619_05495, AQ619_05500.

Ethylmalonyl pathway (module M00373, partly present):
Step 1: Acetyl-CoA => Acetoacetyl-CoA. 2 Acetyl-CoA <=> CoA + Acetoacetyl-CoA (R00238, EC 2.3.1.9). Catalysed by acetyl-CoA C-acetyltransferase: AQ619_13235, AQ619_05740, AQ619_09685, AQ619_03580, AQ619_02370, AQ619_16200, AQ619_08375, AQ619_16780.
Step 2: Acetoacetyl-CoA => (R)-3-Hydroxybutanoyl-CoA. (R)-3-Hydroxybutanoyl-CoA + NADP+ <=> Acetoacetyl-CoA + NADPH + H+ (R01977, EC 1.1.1.36). Catalysed by acetoacetyl-CoA reductase: AQ619_02375.
Step 3: (R)-3-Hydroxybutanoyl-CoA => Crotonoyl-CoA. (R)-3-Hydroxybutanoyl-CoA <=> Crotonoyl-CoA + H2O (R03027, EC 4.2.1.55). Catalysed by 3-hydroxybutyryl-CoA dehydratase: AQ619_02705, AQ619_03860.
Step 4: Crotonoyl-CoA => (2S)-Ethylmalonyl-CoA. (2S)-Ethylmalonyl-CoA + NADP+ <=> Crotonoyl-CoA + CO2 + NADPH + H+ (R09291, EC 1.3.1.85). Catalysed by crotonyl-CoA carboxylase/reductase: AQ619_02890.
Step 5: (2S)-Ethylmalonyl-CoA <=> (2R)-Ethylmalonyl-CoA (R09979, EC 5.1.99.1). Catalysed by methylmalonyl-CoA/ethylmalonyl-CoA epimerase: AQ619_08570.
Step 6: (2R)-Ethylmalonyl-CoA <=> (2S)-Methylsuccinyl-CoA (R09292, EC 5.4.99.63). Catalysed by ethylmalonyl-CoA mutase: AQ619_02915.
Step 7: (2S)-Methylsuccinyl-CoA => 2-Methylfumaryl-CoA. (2S)-Methylsuccinyl-CoA + Electron-transferring flavoprotein <=> 2-Methylfumaryl-CoA + Reduced electron-transferring flavoprotein (R09293, EC 1.3.8.12). Catalysed by (2S)-methylsuccinyl-CoA dehydrogenase: AQ619_02845.
Step 8: 2-Methylfumaryl-CoA => L-erythro-3-Methylmalyl-CoA. L-erythro-3-Methylmalyl-CoA <=> 2-Methylfumaryl-CoA + H2O (R05076, EC 4.2.1.148). Catalysed by 2-methylfumaryl-CoA hydratase: AQ619_17495.
Step 9: L-erythro-3-Methylmalyl-CoA => Propanoyl-CoA + Glyoxylate. Propanoyl-CoA + Glyoxylate <=> L-erythro-3-Methylmalyl-CoA (R00934, EC 4.1.3.24). Catalysed by malyl-CoA/(S)-citramalyl-CoA lyase: AQ619_14395.
Step 10: Glyoxylate <=> L-Malyl-CoA. Reaction R00473 (AQ619_14395), as in step 5 of module M00012.
Step 11: L-Malyl-CoA => (S)-Malate. Reaction R10612. No gene is listed for this step.
Step 12: From the product of step 9: Propanoyl-CoA => (S)-Methylmalonyl-CoA. Reaction R01859 (AQ619_10565, AQ619_06450), as in step 1 of module M00741.
Step 13: (S)-Methylmalonyl-CoA => (R)-Methylmalonyl-CoA. Reaction R02765 (AQ619_08570), as in step 2 of module M00741.
Step 14: (R)-Methylmalonyl-CoA => Succinyl-CoA. Reaction R00833 (AQ619_05495, AQ619_05500), as in step 3 of module M00741.

Further reactions:
* 2-Phosphoglycolate => Glycolate. 2-Phosphoglycolate + H2O <=> Glycolate + Orthophosphate (R01334, EC 3.1.3.18). Catalysed by phosphoglycolate phosphatase: AQ619_05865, AQ619_08030.
* Hydrogen peroxide => Oxygen. 2 Hydrogen peroxide <=> Oxygen + 2 H2O (R00009, EC 1.11.1.6). Catalysed by catalase: AQ619_16010.
* Glycine => L-Serine. 5,10-Methylenetetrahydrofolate + Glycine + H2O <=> Tetrahydrofolate + L-Serine (R00945, EC 2.1.2.1). Catalysed by glycine hydroxymethyltransferase: glyA (AQ619_09970).
* Hydroxypyruvate => D-Glycerate. D-Glycerate + NAD+ <=> Hydroxypyruvate + NADH + H+ (R01388, EC 1.1.1.26). Catalysed by glyoxylate reductase: AQ619_18005.
* D-Glycerate => 3-Phospho-D-glycerate. ATP + D-Glycerate <=> ADP + 3-Phospho-D-glycerate (R01514, EC 2.7.1.31). Catalysed by D-glycerate 3-kinase: AQ619_13900.
* Glycine => Ammonia. Glycine + Tetrahydrofolate + NAD+ <=> 5,10-Methylenetetrahydrofolate + Ammonia + CO2 + NADH + H+ (R01221, EC 1.4.1.27). Catalysed by glycine cleavage system P protein (glycine dehydrogenase) subunit 1: AQ619_01490; glycine cleavage system P protein (glycine dehydrogenase) subunit 2: AQ619_01495; dihydrolipoyl dehydrogenase: AQ619_15590, AQ619_08890; glycine cleavage system T protein (aminomethyltransferase): gcvT (AQ619_01480); glycine cleavage system H protein: AQ619_01485.
* Glycolate <=> Glyoxylate. Glycolate + NAD+ <=> Glyoxylate + NADH + H+ (R00717, EC 1.1.1.26). Catalysed by glyoxylate reductase: AQ619_18005.
* L-Glutamate => L-Glutamine. ATP + L-Glutamate + Ammonia <=> ADP + Orthophosphate + L-Glutamine (R00253, EC 6.3.1.2). Catalysed by glutamine synthetase: AQ619_14495, AQ619_14530, glnA (AQ619_08365).
* Acetate => Acetyl-CoA. ATP + Acetate + CoA <=> AMP + Diphosphate + Acetyl-CoA (R00235, EC 6.2.1.1). Catalysed by acetyl-CoA synthetase: AQ619_16995.
* 4-Hydroxy-2-oxoglutarate <=> Pyruvate + Glyoxylate (R00470, EC 4.1.3.42). Catalysed by 2-dehydro-3-deoxyphosphogluconate aldolase / (4S)-4-hydroxy-2-oxoglutarate aldolase: AQ619_07520.
* N-Formylderivatives => Formate. N-Formyl-L-glutamate + H2O <=> Formate + L-Glutamate (R00525, EC 3.5.1.68). Catalysed by N-formylglutamate deformylase: AQ619_05160.
* N-Formylderivatives => Formate. 10-Formyltetrahydrofolate + H2O <=> Formate + Tetrahydrofolate (R00944, EC 3.5.1.10). Catalysed by formyltetrahydrofolate deformylase: purU (AQ619_17320).

Modules complete in this genome:
* Glyoxylate cycle (M00012)
* Propanoyl-CoA metabolism, propanoyl-CoA => succinyl-CoA (M00741)
* Glycine cleavage system (M00621)
